One subsystem of KBase model GCF_000217715.1, a genome-scale metabolic model of Halopiger xanaduensis SH-6: 16 reactions and 20 genes.
The model file names no subsystems; reactions are grouped by the subsystem or pathway that their identifiers have in BiGG, VMH, KEGG or MetaCyc, so a group may be only a fragment of its pathway.

- L-Glutamate5-semialdehyde => H2O + H+ + 1-Pyrroline-5-carboxylate in the cytosol. L-glutamate 5-semialdehyde dehydratase (spontaneous), no gene assigned. KEGG R03314.
- FAD + L-Proline <=> FADH2 + 1-Pyrroline-5-carboxylate in the cytosol. Proline dehydrogenase (EC 1.5.99.8), encoded by HALXA_RS07865 and HALXA_RS18965.
- 2-Oxoglutarate + N-Acetylornithine <=> L-Glutamate + 2-Acetamido-5-oxopentanoate in the cytosol. N2-Acetyl-L-ornithine:2-oxoglutarate aminotransferase (EC 2.6.1.11), encoded by HALXA_RS11915 and HALXA_RS03410. KEGG R02283.
- L-Glutamate + N-Acetylornithine => Ornithine + N-Acetyl-L-glutamate in the cytosol. N2-Acetyl-L-ornithine:L-glutamate N-acetyltransferase (EC 2.3.1.35), no gene assigned. KEGG R02282.
- Ornithine => NH3 + L-Proline in the cytosol. L-ornithine ammonia-lyase (cyclizing; L-proline-forming) (EC 4.3.1.12), encoded by HALXA_RS08985 and HALXA_RS04510. KEGG R00671.
- H2O + N-Acetylornithine <=> Acetate + Ornithine in the cytosol. N2-Acetyl-L-ornithine amidohydrolase (EC 3.5.1.14, 3.5.1.16), encoded by HALXA_RS14600 and HALXA_RS13575 and HALXA_RS20190. KEGG R00669.
- Ornithine + Carbamoylphosphate => Phosphate + H+ + Citrulline in the cytosol. Carbamoyl-phosphate:L-ornithine carbamoyltransferase (EC 2.1.3.3), encoded by argF. KEGG R01398.
- Ornithine + H+ => CO2 + Putrescine in the cytosol. L-ornithine carboxy-lyase (putrescine-forming) (EC 4.1.1.17), no gene assigned. KEGG R00670.
- ATP + N-Acetyl-L-glutamate <=> ADP + n-acetylglutamyl-phosphate in the cytosol. ATP:N-acetyl-L-glutamate 5-phosphotransferase (EC 2.7.2.8), encoded by HALXA_RS03405. KEGG R02649.
- NADPH + H+ + n-acetylglutamyl-phosphate => NADP + Phosphate + 2-Acetamido-5-oxopentanoate in the cytosol. N-acetyl-L-glutamate-5-semialdehyde:NADP+ 5-oxidoreductase (phosphrylating) (EC 1.2.1.38), encoded by argC. KEGG R03443.
- H2O + 4-Guanidinobutanamide => NH3 + 4-Guanidinobutanoate in the cytosol. 4-Guanidinobutanamide amidohydrolase (EC 3.5.1.4), encoded by HALXA_RS09750. KEGG R03180.
- H2O + L-Arginine => Ornithine + Urea in the cytosol. L-Arginine amidinohydrolase (EC 3.5.3.1), encoded by rocF. KEGG R00551.
- FAD + trans-4-Hydroxy-L-proline <=> FADH2 + 3-Hydroxy-L-1-pyrroline-5-carboxylate in the cytosol. trans-4-Hydroxy-L-proline:(acceptor) oxidoreductase (EC 1.5.-.-), encoded by HALXA_RS07865 and HALXA_RS18965. KEGG R03295.
- H2O + Agmatine => Urea + Putrescine in the cytosol. Agmatine amidinohydrolase (EC 3.5.3.11), encoded by speB. KEGG R01157.
- H2O + NADP + 4-Aminobutanal => NADPH + 2 H+ + GABA in the cytosol. 4-Aminobutyraldehyde:NAD+ oxidoreductase (EC 1.2.1.3), encoded by sauS and HALXA_RS15335 and xacF and HALXA_RS06580 and xacF and HALXA_RS07340. KEGG R01986.
- H2O + NAD + 4-Aminobutanal => NADH + 2 H+ + GABA in the cytosol. 4-aminobutanal:NAD+ 1-oxidoreductase (EC 1.2.1.-, 1.2.1.19, 1.2.1.3), encoded by sauS and HALXA_RS15335 and xacF and HALXA_RS06580 and xacF and HALXA_RS07340. KEGG R02549.

Subsystem: Arginine and proline metabolism